Erythritol degradation in Rhizobium subbaraonis

Class: Carbohydrate metabolism. Proteins placed by automatic annotation (unreviewed entries).

Member: L-erythrulose-1-phosphate isomerase (EC 5.3.1.33). Genes: SAMN05892877_10374 (A0A285U855), tpiA (SAMN05892877_105298, A0A285UBS7)
  L-erythrulose 1-phosphate = D-erythrulose 4-phosphate [RHEA:49588]
